Organism: Cucumis sativus
Source: MapMan bin assignment (MapMan store resource 536)

Genes assigned to this bin (1):
- csav3_1g010620

MapMan bin: Photosynthesis > photorespiration > glycine decarboxylase complex > aminomethyltransferase component T-protein
Identifier: 1.3.4.2
Parent bin: Photosynthesis > photorespiration > glycine decarboxylase complex
